Amino acid metabolism > aspartate group amino acid biosynthesis > asparagine > L-asparaginase
Zea mays, MapMan bin assignment (MapMan store resource 537)

Identifier: 4.2.1.2
Parent bin: Amino acid metabolism > aspartate group amino acid biosynthesis > asparagine

Genes assigned to this bin (2):
- LOC100283503 (uncharacterized LOC100283503)
- LOC103645841 (probable isoaspartyl peptidase/L-asparaginase 2)
